# Photosynthesis > photophosphorylation > photosystem I > PS-I complex > component PsaE

Organism: Oryza sativa Kitaake
Source: MapMan bin assignment (PLAZA 5.0)

Genes assigned to this bin (1):
- OsKitaake07g121100

Identifier: 1.1.4.2.5
Parent bin: Photosynthesis > photophosphorylation > photosystem I > PS-I complex
